MapMan bin: Photosynthesis > photophosphorylation > photosystem II > PS-II complex > oxygen-evolving center (OEC) extrinsic components > component OEC16/PsbQ
Species: Setaria viridis
Database: MapMan bin assignment (PLAZA 5.0)
Identifier: 1.1.1.2.2.3
Parent bin: Photosynthesis > photophosphorylation > photosystem II > PS-II complex > oxygen-evolving center (OEC) extrinsic components

Genes assigned to this bin (1):
- LOC140221727 (oxygen-evolving enhancer protein 3-1, chloroplastic)
